# Vesicle trafficking > post-Golgi trafficking > target membrane fusion > membrane fusion complexes > R-type SNARE longin components > SEC22-group component

Organism: Utricularia gibba
Source: MapMan bin assignment (PLAZA 5.0)

Genes assigned to this bin (1):
- unitig_746.g26753

Identifier: 22.3.5.1.5.3
Parent bin: Vesicle trafficking > post-Golgi trafficking > target membrane fusion > membrane fusion complexes > R-type SNARE longin components
